superpathway of thiamine diphosphate biosynthesis III (eukaryotes)

Organism: Ananas comosus
Source: PineappleCyc enzyme list, placed on PMN pathways by enzyme name (computationally predicted pathway/genome database)

Identifier: THISYNARA-PWY
Synonyms: vitamin B1 biosynthesis IV (eukaryotes); thiamine diphosphate biosynthesis (plants)
Pathway class: Thiamine Biosynthesis
Sub-pathways: thiamine diphosphate biosynthesis IV (eukaryotes); 4-amino-2-methyl-5-diphosphomethylpyrimidine biosynthesis
Evidence in the reference record: computational

Summary (from the reference record of this pathway):
General Background Thiamine diphosphate, also known as vitamin B1, is known to play a fundamental role in energy metabolism. It is an essential cofactor for a variety of enzymes such as transketolase, pyruvate dehydrogenase, pyruvate decarboxylase, and α-ketoglutarate dehydrogenase [PMID 15326535]. Its discovery followed from the original early research on the anti-beriberi factor found in rice bran. Beriberi, a neurological disease, was particularly prevalent in Asia, where the refining of rice resulted in the removal of the thiamine-containing husk. Thiamine is synthesized de novo by microorganisms, plants and some lower eukaryotes (e.g. Plasmodium), but not by higher eukaryotes, which must obtain it through their diet. About This Pathway The thiamine biosynthesis pathway illustrated here has been most extensively studied in the yeast Saccharomyces cerevisiae and the plant Arabidopsis thaliana col. Thiamine phosphate is formed by the coupling of two moieties, the pyrimidine 4-amino-2-methyl-5-(diphosphomethyl)pyrimidine and the thiazole 4-methyl-5-(2-phosphooxyethyl)thiazole, which are produced by two different pathways. In eukaryotes thiamine phosphate is first dephosphorylated intothiamine, which is diphosphorylated to thiamine diphosphate, the activive form of thiamine. The occurrence of thiamine triphosphate in plants has also been demonstrated; however the physiological function of that compound remains to be shown [PMID 12943234]. While many of the enzymes involved in eukaryotic thiamine biosynthesis have been identified, most of the enzymes have not been extensively characterized at a biochemical level. Moreover, several steps in the pathway require further clarification. For example, the source of the sulfur in thiazole has not been identified, and the gene encoding the putative TMP phosphatase has not been discovered. The subcellular compartmentalization of thiamine biosynthesis is also a subject of on-going investigation. The Arabidopsis proteins TH1, ThiC, and TH1 all localize to the chloroplasts [PMID 18048325, 18332905, 17174261, 11575719], but THI1 can also localize to the mitochondria [PMID 11575719]. The downstream TPK1 and TPK2 enzymes are both cytosolic in Arabidopsis [PMID 17611796], suggesting that intermediates in the vitamin B1 biosynthesis pathway may need to be transported out of organelles for thiamine diphosphate synthesis to be completed. In addition, because TPP is used as a cofactor for enzymes present in different organelles, TPP transporters likely exist as well [PMID 17611796].

Reactions in order:
[4-amino-2-methyl-5-diphosphomethylpyrimidine biosynthesis]
1. S-adenosyl-L-methionine + 5-amino-1-(5-phospho-β-D-ribosyl)imidazole => 4-amino-2-methyl-5-(phosphooxymethyl)pyrimidine + 5'-deoxyadenosine + L-methionine + formate + carbon monoxide + 3 H+ (EC 4.1.99.17; PYRIMSYN1-RXN)
   enzyme: phosphomethylpyrimidine synthase, encoded by Aco000480
2. 4-amino-2-methyl-5-(phosphooxymethyl)pyrimidine + ATP => 4-amino-2-methyl-5-(diphosphooxymethyl)pyrimidine + ADP (EC 2.7.4.7; PYRIMSYN3-RXN)
   no enzyme is linked to this step in the database
[thiazole biosynthesis III]
3. glycine + a [protein]-L-cysteine + NAD+ => 2-carboxylate-4-methyl-5-beta-(ethyl adenosine 5-diphosphate) thiazole + nicotinamide + a [protein]-2-aminoprop-2-enoate + 3 H2O + 2 H+ (EC 2.4.2.60; RXNQT-4300)
4. 2-carboxylate-4-methyl-5-beta-(ethyl adenosine 5-diphosphate) thiazole + H2O => AMP + 4-methyl-5-(2-phosphooxyethyl)thiazole + CO2 + H+ (RXNQT-4301)
[thiamine diphosphate biosynthesis IV (eukaryotes)]
5. 4-methyl-5-(2-phosphooxyethyl)thiazole + 4-amino-2-methyl-5-(diphosphooxymethyl)pyrimidine + H+ => thiamine phosphate + diphosphate (EC 2.5.1.3; THI-P-SYN-RXN)
   enzyme: thiamine phosphate synthase, encoded by Aco003332, Aco000716
6. thiamine phosphate + H2O => thiamine + phosphate (EC 3.1.3.100; RXNQT-4191)
   no enzyme is linked to this step in the database
7. thiamine + ATP => H+ + thiamine diphosphate + AMP (EC 2.7.6.2; THIAMIN-PYROPHOSPHOKINASE-RXN)
   enzyme: thiamine pyrophosphokinase, encoded by Aco006728, Aco002453

Genes (5): Aco000480, Aco003332, Aco000716, Aco006728, Aco002453
